A KEGG organism pathway
Organism: Mycoplasmopsis canis PG 14 (Prokaryotes > Bacteria > Mycoplasmatota > Mycoplasmopsis)
The steps and any description are KEGG's general ones. This genome's genes are matched to them by orthology.

## Reactions
* Enzyme N6-(dihydrolipoyl)lysine => Enzyme N6-(lipoyl)lysine. Enzyme N6-(dihydrolipoyl)lysine + NAD+ <=> Enzyme N6-(lipoyl)lysine + NADH + H+ (R07618, EC 1.8.1.4). Catalysed by dihydrolipoyl dehydrogenase: AXW82_01810.
* (S)-Methylmalonate semialdehyde => Methylmalonate. (S)-Methylmalonate semialdehyde + NAD+ + H2O <=> Methylmalonate + NADH + H+ (R03869, EC 1.2.1.3). Catalysed by aldehyde dehydrogenase (NAD+): AXW82_02405.

Name of this pathway: Valine, leucine and isoleucine degradation - Mycoplasmopsis canis PG 14
KEGG pathway mck00280
Class: Metabolism > Amino acid metabolism
